MapMan bin: Solute transport > carrier-mediated transport > MFS superfamily > SP family > hexose transporter (SGB/GlcT)
Species: Trifolium pratense
Database: MapMan bin assignment (PLAZA 5.0)
Identifier: 24.2.2.1.1
Parent bin: Solute transport > carrier-mediated transport > MFS superfamily > SP family

Genes assigned to this bin (5):
TPR.G16553, TPR.G28421, TPR.G32466, TPR.G34499, TPR.G5260
